Glyoxylate cycle in Blyttiomyces helicus

Class: Carbohydrate metabolism. Proteins placed by automatic annotation (unreviewed entries).

Sub-pathway: (S)-malate from isocitrate
Step 2 of 2: malate synthase (EC 2.3.3.9). Genes: BDK51DRAFT_41989 (A0A4P9WSB4)
  glyoxylate + acetyl-CoA + H2O = (S)-malate + CoA + H(+) [RHEA:18181]
